# Phytohormone action > auxin > biosynthesis > indole-3-acetamide (IAM) pathway > indole-3-acetamide hydrolase

Organism: Solanum tuberosum
Source: MapMan bin assignment (PLAZA 5.0)

Genes assigned to this bin (1):
- LOC102584904 (amidase 1)

Identifier: 11.2.1.2.1
Parent bin: Phytohormone action > auxin > biosynthesis > indole-3-acetamide (IAM) pathway
